EMBL GEMs Rhodococcus kyotonensis KB10: Glycerolipid metabolism
Organism: Rhodococcus kyotonensis KB10
3 reactions and 7 genes.
The model file names no subsystems; reactions are grouped by the subsystem or pathway that their identifiers have in BiGG, VMH, KEGG or MetaCyc, so a group may be only a fragment of its pathway.

- D-Glyceraldehyde + H+ + NADPH => Glycerol + NADP+ in the cytosol. Alcohol dehydrogenase  glycerol  NADP (EC 1.1.1.72), encoded by WP_068427175.1 or WP_068430957.1.
- ATP + Dihydroxyacetone => ADP + Dihydroxyacetone phosphate + H+ in the cytosol. Dihydroxyacetone kinase (EC 2.7.1.29), encoded by WP_068426963.1 or WP_084423828.1.
- D-Glyceraldehyde + H2O + NAD+ => (R)-Glycerate + 2 H+ + NADH in the cytosol. D-Glyceraldehyde dehydrogenase (EC 1.2.1.3), encoded by WP_068420477.1 or WP_068429331.1 or WP_068432382.1.